Organism: Punica granatum
Source: MapMan bin assignment (PLAZA 5.0)

Genes assigned to this bin (1):
- PGR004G0880

MapMan bin: Phytohormone action > abscisic acid > biosynthesis > zeaxanthin epoxidase (ABA1)
Identifier: 11.1.1.1
Parent bin: Phytohormone action > abscisic acid > biosynthesis
